Organism: Solanum melongena
Source: EggplantCyc enzyme list, placed on PMN pathways by enzyme name (computationally predicted pathway/genome database)

Reaction steps:
1. (2E,6E)-farnesyl diphosphate + 5 3-methylbut-3-en-1-yl diphosphate => all-trans-octaprenyl diphosphate + 5 diphosphate (EC 2.5.1.90)
   enzyme: all-trans-octaprenyl-diphosphate synthase, encoded by SME2.5_01196.1_G00012.1

Genes (1): SME2.5_01196.1_G00012.1

The pathway described above is: octaprenyl diphosphate biosynthesis

Identifier: PWY-5783
Pathway class: All-trans Polyprenyl Diphosphate Biosynthesis
Linked pathways: all-trans-octaprenyl diphosphate -> demethylmenaquinol-8 biosynthesis I; (2E,6E)-farnesyl diphosphate -> trans, trans-farnesyl diphosphate biosynthesis; all-trans-octaprenyl diphosphate -> demethylmenaquinol-8 biosynthesis I -> ubiquinol-8 biosynthesis (early decarboxylation)
Evidence in the reference record: experimental

Summary (from the reference record of this pathway):
In this pathway multiple units of isopentenyl diphosphate (IPP) undergo a series of polymerizations to form a polyisoprenoid chain.

The sequential addition of isoprenyl units to (2E,6E)-farnesyl diphosphate is performed by polyprenyl diphosphate synthase enzymes such as the Escherichia coli enzyme octaprenyl diphosphate synthase.

Additional isoprenoid units are added to a maximal length that is determined by the specific enzyme. Most organisms generate polyprenyl chains of predominantly one length. Once completed, the polyprenyl chain is incorporated into other molecules, such as quinones. The enzyme that attaches the polyprenyl chain to the quinone precursor molecule does not have a preference towards a particular length. Thus, the length of the polyprenyl chain in the mature quinone molecule is determined by the predominant polyprenyl diphosphate synthase enzyme of the organism.

In most organisms there is one type of a predominant quinone, with a specific polyprenyl chain length. However, most organisms also have minor amounts of quinones with a different polyprenyl chain length. Quinones containing chains of 8 prenyl units are found in all kingdoms of life. They are particularly common among the Archaea (in the form of menaquinone-8) and the Enterobacteriaceae. For a review detailing the distribution of polyprenyl chain length in different bacteria, see [PMID 7022156].

In Escherichia coli K-12 the initial addition of two isoprenyl units to form (2E,6E)-farnesyl diphosphate is catalyzed by geranyl diphosphate synthase / farnesyl diphosphate synthase, encoded by ispA. Additional isoprenoid units are added sequentially to a maximal length of 8 units by octaprenyl diphosphate synthase, encoded by ispB.
